EMBL GEMs Gramella forsetii KT0803: genome-scale metabolic model of Gramella forsetii KT0803
Built automatically with CarveMe from the RefSeq genome (Machado et al. 2018, PMID 30192979).

The model has 1559 reactions, 1137 metabolites and 660 genes. Metabolites by compartment: cytosol 821, periplasm 175, extracellular space 141.
The model file names no subsystems; reactions are grouped by the subsystem or pathway that their identifiers have in BiGG, VMH, KEGG or MetaCyc, so a group may be only a fragment of its pathway.

Subsystems (reactions, genes):
- Exchange and demand reactions: 141, 0
- Cofactor and Prosthetic Group Biosynthesis: 123, 97
- Cell Envelope Biosynthesis: 117, 38
- Glycerophospholipid metabolism: 113, 11
- Nucleotide Salvage Pathway: 93, 47
- Transport, Inner Membrane: 90, 28
- Alternate Carbon Metabolism: 82, 56
- Transport, Outer Membrane Porin: 60, 3
- Transport: 48, 27
- Lipopolysaccharide Biosynthesis / Recycling: 46, 25
- Membrane Lipid Metabolism: 43, 24
- Inorganic Ion Transport and Metabolism: 37, 22
- Murein Recycling: 33, 17
- Transport, extracellular: 32, 28
- Arginine and proline metabolism: 28, 27
- Reactions with no subsystem: 27, 15
- Purine and Pyrimidine Biosynthesis: 23, 20
- Glycolysis / Gluconeogenesis: 22, 30
- Tyrosine, Tryptophan, and Phenylalanine Metabolism: 20, 20
- Valine, leucine, and isoleucine metabolism: 19, 15
- Methionine Metabolism: 19, 15
- Lysine metabolism: 16, 8
- Histidine metabolism: 14, 13
- Transport, Outer Membrane: 13, 9
- Murein Biosynthesis: 12, 7
- Cysteine Metabolism: 12, 19
- Threonine and Lysine Metabolism: 12, 13
- Citric Acid Cycle: 11, 14
- Pentose phosphate pathway: 11, 11
- Folate Metabolism: 11, 6
- PHAs Metabolism: 10, 2
- Amino acids and related molecules: 9, 5
- 4 hydroxyphenylacetate catabolism: 7, 2
- Lipids: 7, 7
- Glycine and Serine Metabolism: 7, 12
- Alanine and Aspartate Metabolism: 6, 12
- Nitrogen metabolism: 6, 3
- Mannan Metabolism: 6, 2
- Glutamate metabolism: 6, 9
- NAD Metabolism: 6, 7
- Tyrosine metabolism: 5, 4
- Nucleotides and nucleic acids: 5, 4
- Methylglyoxal Metabolism: 5, 5
- Oxidative Phosphorylation: 5, 10
- Glucan Metabolism: 5, 2
- Anaplerotic Reactions: 5, 8
- Pyruvate metabolism: 4, 3
- Nucleotide Metabolism: 4, 4
- Amino Acid Metabolism: 4, 3
- Carbohydrates and related molecules: 4, 3
- Pyrimidine metabolism: 4, 3
- Valine, leucine and isoleucine degradation: 4, 2
- Glyoxylate Metabolism: 4, 1
- Riboflavin metabolism: 3, 3
- Butanoate metabolism: 3, 3
- Lysine biosynthesis: 3, 2
- TCA cycle: 3, 4
- Aromatic Compound degradation: 3, 1
- Folate biosynthesis: 3, 2
- Sterol Biosynthesis: 3, 1
- Central Metabolism: 3, 6
- Galactose metabolism: 3, 2
- Glycine, serine, alanine, and threonine metabolism: 3, 2
- Fatty acid synthesis: 3, 2
- Starch and sucrose metabolism: 3, 3
- Fatty Acid Degradation: 2, 3
- Vitamins and Cofactor Biosynthesis: 2, 2
- Nucleotides: 2, 3
- Redox Metabolism: 2, 3
- cyanophycin metabolism: 2, 2
- Membrane bioenergetics: 2, 1
- Purine metabolism: 2, 2
- Other Amino Acid Metabolism: 2, 2
- Putative Transporters: 2, 0
- Glyoxylate and dicarboxylate metabolism: 2, 2
- Biomass and maintenance functions: 2, 3
- Gluconeogenesis: 2, 3
- Phenylalanine metabolism: 2, 1
- Respiration: 2, 2
- Pentose and glucuronate interconversions: 2, 1
- Ubiquinone and other terpenoid-quinone biosynthesis: 1, 1
- Carbohydrate Metabolism: 1, 0
- IMP Biosynthesis: 1, 2
- Glycerolipid metabolism: 1, 1
- Starch metabolism: 1, 1
- Phenylalanine, tyrosine and tryptophan biosynthesis: 1, 2
- Transport, ABC system: 1, 0
- Alternate Carbon and Nitrogen source, Amines and Polyamines Metabolism: 1, 1
- UTP/CTP de novo Synthesis: 1, 1
- Tetrahydrobiopterin: 1, 1
- Pyrimidine catabolism: 1, 1
- Cellulose Metabolism: 1, 1
- Fatty acid activation: 1, 1
- Glycine, serine and threonine metabolism: 1, 0
- One carbon pool by folate: 1, 1
- Membrane Metabolism: 1, 0
- Glycogen Metabolism: 1, 1
- Terpenoid backbone biosynthesis: 1, 1
- Energy Metabolism: 1, 0
- Fatty acid elongation: 1, 2
- Channel-type facilitator: 1, 6
- Respiratory chain: 1, 1
- Laminarine Metabolism: 1, 1
- Nicotinate and nicotinamide metabolism: 1, 1
- Other: 1, 0
- Nitrite metabolism: 1, 1
- Glutathione metabolism: 1, 0
- Homogentisate Pathway: 1, 1
- Propanoate metabolism: 1, 2
- Vitamin B6 metabolism: 1, 1
- Pyridoxine Metabolism: 1, 1
- Alternate Carbon source: 1, 0
- Fructose and mannose metabolism: 1, 1
- Secondary transporters: 1, 0
- Alanine, aspartate and glutamate metabolism: 1, 0
- Sulfur metabolism: 1, 2
- Cofactor and Prosthetic Group Metabolism: 1, 3

Biomass reaction Biomass reaction: 0.000215957 10-Formyltetrahydrofolate + 0.497466 L-Alanine + 0.000215957 S-Adenosyl-L-methionine + 0.286451 L-Arginine + 0.233442 L-Asparagine + 0.233442 L-Aspartate + 52.4155 ATP + 0.00504062 Calcium + 0.00504062 Chloride + 0.000557809 Coenzyme A + 9.68419e-05 Co2+ + 0.129292 CTP + 0.000686609 Cu2+ + 0.0886878 L-Cysteine + 0.0253397 DATP + 0.0261638 DCTP + 0.0261638 DGTP + 0.0253397 DTTP + 0.000215957 Flavin adenine dinucleotide oxidized + 0.00650293 Fe2+ + 0.00756142 Fe3+ + 0.254849 L-Glutamine + 0.254849 L-Glutamate + 0.59329 Glycine + 0.208303 GTP + 47.0666 H2O + 0.0917461 L-Histidine + 0.281354 L-Isoleucine + 0.189029 Potassium + 0.436303 L-Leucine + 0.332324 L-Lysine + 0.148832 L-Methionine + 0.00840103 Magnesium + 0.000215957 5,10-Methylenetetrahydrofolate + 0.000669178 Mn2+ + 9.68419e-05 Menaquinol 8 + 0.00177318 Nicotinamide adenine dinucleotide + 0.000432883 Nicotinamide adenine dinucleotide phosphate + 0.179414 L-Phenylalanine + 0.214074 L-Proline + 0.000215957 Pyridoxal 5'-phosphate + 0.000215957 Riboflavin + 0.208977 L-Serine + 0.004201 Sulfate + 0.000215957 5,6,7,8-Tetrahydrofolate + 0.000215957 Thiamine diphosphate + 0.245675 L-Threonine + 0.0550478 L-Tryptophan + 0.133541 L-Tyrosine + 0.0968419 Undecaprenyl-diphospho-N-acetylmuramoyl-(N-acetylglucosamine)-L-ala-D-glu-meso-2,6-diaminopimeloyl-D-ala-D-ala + 0.139553 UTP + 0.409798 L-Valine + 0.000330231 Zinc => 52.2462 ADP + 52.2462 H+ + 52.242 Phosphate + 0.749462 Diphosphate